One subsystem of AGORA2 Bifidobacterium pseudocatenulatum ERR1022356, a genome-scale metabolic model of Bifidobacterium pseudocatenulatum ERR1022356, version 2.01: 11 reactions and 12 genes.

reaction | equation | compartment | EC | gene rule | PMID
N-Acetylglucosamine-6-Phosphate Deacetylase | N-acetyl-D-glucosamine 6-phosphate(2-) + H2O -> Acetate + D-Glucosamine 6-phosphate | cytosol | 3.5.1.25 | ERR1022356.contigs.RAST.CDS.149 | -
Glucosamine-6-Phosphate Deaminase | D-Glucosamine 6-phosphate + H2O -> D-Fructose 6-phosphate + Ammonium | cytosol | 3.5.99.6 | ERR1022356.contigs.RAST.CDS.150 | -
Glutamine-Fructose-6-Phosphate Transaminase | D-Fructose 6-phosphate + L-glutamine -> D-Glucosamine 6-phosphate + L-glutamate | cytosol | 2.6.1.16 | ERR1022356.contigs.RAST.CDS.1601 | -
Hexosaminidase | N,N-diacetylchitobiose + H2O <-> 2 N-acetyl-D-glucosamine | cytosol | 3.2.1.52 | ERR1022356.contigs.RAST.CDS.151 or ERR1022356.contigs.RAST.CDS.1404 | -
N-Acetylglucosamine 2-Epimerase | N-acetyl-D-glucosamine <-> N-acetyl-D-mannosamine | cytosol | 5.1.3.8 | ERR1022356.contigs.RAST.CDS.746 | -
UDP-N-Acetylglucosamine Diphosphorylase | N-Acetyl-D-glucosamine 1-phosphate + H+ + UTP -> Diphosphate + UDP-N-acetyl-alpha-D-glucosamine(2-) | cytosol | 2.7.7.23 | ERR1022356.contigs.RAST.CDS.1085 and ERR1022356.contigs.RAST.CDS.1085 | -
UDP-N-acetylglucosamine 2-epimerase | UDP-N-acetyl-alpha-D-glucosamine(2-) <-> UDP-N-acetyl-D-mannosamine | cytosol | 5.1.3.14 | - | -
beta-1,4-N-acetylmannosaminyltransferase | UDP-N-acetyl-D-mannosamine + Undecaprenyl diphospho N-acetyl-glucosamine <-> N-Acetyl-beta-D-mannosaminyl-1,4-N-acetyl-D- glucosaminyldiphosphoundecaprenol + H+ + UDP | cytosol | 2.4.1.187 | - | -
UDP-N-Acetylglucosamine 4-Epimerase | UDP-N-acetyl-alpha-D-glucosamine(2-) <-> UDP-N-acetyl-D-galactosamine(2-) | cytosol | 5.1.3.7 | ERR1022356.contigs.RAST.CDS.1692 or ERR1022356.contigs.RAST.CDS.1694 or ERR1022356.contigs.RAST.CDS.407 | -
UDP-N-acetylglucosamine 1-carboxyvinyltransferase (EC 2.5.1.7) | Phosphoenolpyruvate + UDP-N-acetyl-alpha-D-glucosamine(2-) <-> phosphate + UDP-N-acetyl-3-O-(1-carboxyvinyl)-D-glucosamine | cytosol | 2.5.1.7 | ERR1022356.contigs.RAST.CDS.1923 | -
UDPgalactopyranose mutase | UDP-D-galactose(2-) -> UDP-D-galacto-1,4-furanose | cytosol | 5.4.99.9 | ERR1022356.contigs.RAST.CDS.1952 | -

Subsystem: Aminosugar metabolism